Aminoacyl-tRNA synthetases in Koleobacter methoxysyntrophicus NRmbB1

Genome GCF_017301615.1 (Clostridia); 21 of 26 orthologous groups present.

- AlaS, Alanyl-tRNA synthetase (COG0013; EC 6.1.1.7): H0A61_RS12040 (WP_241754899.1, 886 aa)
  tRNA(Ala) + L-alanine + ATP = L-alanyl-tRNA(Ala) + AMP + diphosphate
- ArgS, Arginyl-tRNA synthetase (COG0018; EC 6.1.1.19): H0A61_RS05610 (WP_206708978.1, 561 aa)
  tRNA(Arg) + L-arginine + ATP = L-arginyl-tRNA(Arg) + AMP + diphosphate
- AspS, Aspartyl-tRNA synthetase (COG0173; EC 6.1.1.12): H0A61_RS11970 (WP_206707329.1, 588 aa)
  tRNA(Asp) + L-aspartate + ATP = L-aspartyl-tRNA(Asp) + AMP + diphosphate
- CysS, Cysteinyl-tRNA synthetase (COG0215; EC 6.1.1.16): H0A61_RS06500 (WP_206709142.1, 464 aa)
  tRNA(Cys) + L-cysteine + ATP = L-cysteinyl-tRNA(Cys) + AMP + diphosphate
- GatA, Asp-tRNAAsn/Glu-tRNAGln amidotransferase A subunit or related amidase (COG0154; EC 6.3.5.7): H0A61_RS00315 (WP_206708000.1, 485 aa)
  L-glutamyl-tRNA(Gln) + L-glutamine + ATP + H2O = L-glutaminyl-tRNA(Gln) + L-glutamate + ADP + phosphate + H(+)
- GatB, Asp-tRNAAsn/Glu-tRNAGln amidotransferase B subunit (COG0064): H0A61_RS00310 (WP_206707999.1, 474 aa)
- GatC, Asp-tRNAAsn/Glu-tRNAGln amidotransferase C subunit (COG0721): H0A61_RS00320 (WP_206708001.1, 96 aa)
- GRS1, Glycyl-tRNA synthetase (COG0423; EC 6.1.1.14): H0A61_RS00835 (WP_206708099.1, 462 aa)
  tRNA(Gly) + glycine + ATP = glycyl-tRNA(Gly) + AMP + diphosphate
- HisS, Histidyl-tRNA synthetase (COG0124; EC 6.1.1.21): H0A61_RS09985 (WP_206706966.1, 425 aa), H0A61_RS11965 (WP_206707328.1, 424 aa)
  tRNA(His) + L-histidine + ATP = L-histidyl-tRNA(His) + AMP + diphosphate + H(+)
- IleS, Isoleucyl-tRNA synthetase (COG0060; EC 6.1.1.5): H0A61_RS00275 (WP_206707993.1, 1048 aa)
  tRNA(Ile) + L-isoleucine + ATP = L-isoleucyl-tRNA(Ile) + AMP + diphosphate
- LeuS, Leucyl-tRNA synthetase (COG0495; EC 6.1.1.4): H0A61_RS13290 (WP_206707569.1, 824 aa)
  tRNA(Leu) + L-leucine + ATP = L-leucyl-tRNA(Leu) + AMP + diphosphate
- LysU, Lysyl-tRNA synthetase (class II) (COG1190; EC 6.1.1.6): H0A61_RS06040 (WP_206709062.1, 490 aa)
  tRNA(Lys) + L-lysine + ATP = L-lysyl-tRNA(Lys) + AMP + diphosphate
- MetG, Methionyl-tRNA synthetase (COG0143; EC 6.1.1.10): H0A61_RS04400 (WP_206708763.1, 659 aa)
  tRNA(Met) + L-methionine + ATP = L-methionyl-tRNA(Met) + AMP + diphosphate
- PheS, Phenylalanyl-tRNA synthetase alpha subunit (COG0016; EC 6.1.1.20): H0A61_RS11705 (WP_206707284.1, 339 aa)
  tRNA(Phe) + L-phenylalanine + ATP = L-phenylalanyl-tRNA(Phe) + AMP + diphosphate + H(+)
- PheT, Phenylalanyl-tRNA synthetase beta subunit (COG0072; EC 6.1.1.20): H0A61_RS11710 (WP_206707285.1, 796 aa)
  tRNA(Phe) + L-phenylalanine + ATP = L-phenylalanyl-tRNA(Phe) + AMP + diphosphate + H(+)
- ProS, Prolyl-tRNA synthetase (COG0442; EC 6.1.1.15): H0A61_RS11535 (WP_206707259.1, 482 aa)
  tRNA(Pro) + L-proline + ATP = L-prolyl-tRNA(Pro) + AMP + diphosphate
- SerS, Seryl-tRNA synthetase (COG0172; EC 6.1.1.11): H0A61_RS04715 (WP_206708815.1, 429 aa)
  (1) tRNA(Ser) + L-serine + ATP = L-seryl-tRNA(Ser) + AMP + diphosphate + H(+). (2) tRNA(Sec) + L-serine + ATP = L-seryl-tRNA(Sec) + AMP + diphosphate + H(+)
- TrpS, Tryptophanyl-tRNA synthetase (COG0180; EC 6.1.1.2): H0A61_RS02575 (WP_206709348.1, 326 aa)
  tRNA(Trp) + L-tryptophan + ATP = L-tryptophyl-tRNA(Trp) + AMP + diphosphate + H(+)
- TyrS, Tyrosyl-tRNA synthetase (COG0162; EC 6.1.1.1): H0A61_RS13505 (WP_206707607.1, 408 aa)
  tRNA(Tyr) + L-tyrosine + ATP = L-tyrosyl-tRNA(Tyr) + AMP + diphosphate + H(+)
- ThrS, Threonyl-tRNA synthetase (COG0441; EC 6.1.1.3): H0A61_RS00425 (WP_206708021.1, 552 aa), H0A61_RS11665 (WP_206707278.1, 639 aa)
  tRNA(Thr) + L-threonine + ATP = L-threonyl-tRNA(Thr) + AMP + diphosphate + H(+)
- ValS, Valyl-tRNA synthetase (COG0525; EC 6.1.1.9): H0A61_RS09300 (WP_241754881.1, 882 aa)
  tRNA(Val) + L-valine + ATP = L-valyl-tRNA(Val) + AMP + diphosphate
Not found in this genome: AsnS (COG0017), GlyS (COG0751), GlyQ (COG0752), LysS (COG1384), SepRS (COG2024)
